CTP biosynthesis via salvage pathway in Amphibacillus marinus

Class: Pyrimidine metabolism. Proteins placed by automatic annotation (unreviewed entries).

Sub-pathway: CTP from cytidine
Step 1 of 3: uridine/cytidine kinase (EC 2.7.1.48). Genes: udk (SAMN04488134_106126, A0A1H8NWF0)
  uridine + ATP = UMP + ADP + H(+) [RHEA:16825]
  cytidine + ATP = CMP + ADP + H(+) [RHEA:24674]
